MapMan bin: Photosynthesis > photophosphorylation > photosystem II > repair and reassembly cycle
Species: Brassica oleracea
Database: MapMan bin assignment (PLAZA 5.0)
Identifier: 1.1.1.4
Parent bin: Photosynthesis > photophosphorylation > photosystem II
Child terms with annotated genes: Photosynthesis > photophosphorylation > photosystem II > repair and reassembly cycle > protease (FtsH1/5) (1); Photosynthesis > photophosphorylation > photosystem II > repair and reassembly cycle > protease (FtsH2/8) (4); Photosynthesis > photophosphorylation > photosystem II > repair and reassembly cycle > stabilizing factor (ELIP) (4); Photosynthesis > photophosphorylation > photosystem II > repair and reassembly cycle > repair factor (PPL1) (1); Photosynthesis > photophosphorylation > photosystem II > repair and reassembly cycle > photoprotective factor (MPH1) (3); Photosynthesis > photophosphorylation > photosystem II > repair and reassembly cycle > assembly factor (HHL1) (2); Photosynthesis > photophosphorylation > photosystem II > repair and reassembly cycle > assembly factor (MET1) (1); Photosynthesis > photophosphorylation > photosystem II > repair and reassembly cycle > assembly factor (CYP38) (1); Photosynthesis > photophosphorylation > photosystem II > repair and reassembly cycle > assembly factor (LQY1) (2)

Photosynthesis > photophosphorylation > photosystem II > repair and reassembly cycle > protease (FtsH1/5) (1):
BolC6t39196H

Photosynthesis > photophosphorylation > photosystem II > repair and reassembly cycle > protease (FtsH2/8) (4):
BolC4t23486H, BolC8t47052H, BolC5t29241H, BolC9t59025H

Photosynthesis > photophosphorylation > photosystem II > repair and reassembly cycle > stabilizing factor (ELIP) (4):
BolC1t02785H, BolC1t04095H, BolC3t17545H, BolC5t32769H

Photosynthesis > photophosphorylation > photosystem II > repair and reassembly cycle > repair factor (PPL1) (1):
- BolC4t25275H

Photosynthesis > photophosphorylation > photosystem II > repair and reassembly cycle > photoprotective factor (MPH1) (3):
BolC2t06258H, BolC7t45992H, BolC9t59659H

Photosynthesis > photophosphorylation > photosystem II > repair and reassembly cycle > assembly factor (HHL1) (2):
- BolC6t38945H
- BolC6t39193H

Photosynthesis > photophosphorylation > photosystem II > repair and reassembly cycle > assembly factor (MET1) (1):
- BolC6t36806H

Photosynthesis > photophosphorylation > photosystem II > repair and reassembly cycle > assembly factor (CYP38) (1):
BolC5t35152H

Photosynthesis > photophosphorylation > photosystem II > repair and reassembly cycle > assembly factor (LQY1) (2):
BolC6t40002H, BolC2t09326H
